A KEGG organism pathway
Organism: Pleuronectes platessa (European plaice) (Eukaryotes > Animals > Fishes > other Teleostei)
Derived from the reference map by orthology, which does not show that the pathway is active here.

[Genes]
- pole (128437943): DNA polymerase epsilon catalytic subunit A [K02324; EC 2.7.7.7]
- pole2 (128450825): DNA polymerase epsilon subunit 2 [K02325; EC 2.7.7.7]
- pole3 (128426684): DNA polymerase epsilon subunit 3 isoform X1 [K02326; EC 2.7.7.7]
- pold1 (128458321): DNA polymerase delta catalytic subunit [K02327; EC 2.7.7.7]
- pold2 (128437803): DNA polymerase delta subunit 2 [K02328]
- polb (128437988): DNA polymerase beta [K02330; EC 2.7.7.7, 4.2.99.-]
- polg (128443861): DNA polymerase subunit gamma-1 [K02332; EC 2.7.7.7]
- polg2 (128436804): DNA polymerase gamma 2 [K02333]
- pold3 (128454440): DNA polymerase delta subunit 3 [K03504]
- pold4 (128436695): DNA polymerase delta subunit 4 [K03505]
- pole4 (128448184): DNA polymerase epsilon subunit 4 [K03506; EC 2.7.7.7]
- poll (128437148): DNA polymerase lambda [K03512; EC 2.7.7.7, 4.2.99.-]
- mutyh (128447831): adenine DNA glycosylase isoform X1 [K03575; EC 3.2.2.31]
- unga (128438577): uracil DNA glycosylase a [K03648; EC 3.2.2.27]
- mpg (128459027): DNA-3-methyladenine glycosylase [K03652; EC 3.2.2.21]
- ogg1 (128442362): N-glycosylase/DNA lyase [K03660; EC 3.2.2.-, 4.2.99.18]
- fen1 (128425873): flap endonuclease-1 [K04799; EC 3.1.-.-]
- zgc:110269 (128454160): flap endonuclease-1 [K04799; EC 3.1.-.-]
- pcna (128438178): proliferating cell nuclear antigen [K04802]
- pargl (128424834): poly(ADP-ribose) glycohydrolase [K07759; EC 3.2.1.143]
- 128427088: poly(ADP-ribose) glycohydrolase isoform X1 [K07759; EC 3.2.1.143]
- parga (128453675): poly(ADP-ribose) glycohydrolase [K07759; EC 3.2.1.143]
- pnkp (128439654): bifunctional polynucleotide phosphatase/kinase isoform X1 [K08073; EC 3.1.3.32, 2.7.1.78]
- neil1 (128444257): endonuclease 8-like 1 [K10567; EC 3.2.2.-, 4.2.99.18]
- neil3 (128446451): endonuclease 8-like 3 [K10569; EC 3.2.2.-, 4.2.99.18]
- lig1 (128454951): DNA ligase 1 isoform X1 [K10747; EC 6.5.1.1, 6.5.1.6, 6.5.1.7]
- rfc1 (128436568): replication factor C subunit 1 [K10754]
- rfc2 (128442222): replication factor C subunit 2/4 [K10755]
- rfc4 (128447683): replication factor C subunit 2/4 [K10755]
- rfc5 (128438409): replication factor C subunit 3/5 [K10756]
- rfc3 (128456768): replication factor C subunit 3/5 [K10756]
- si:ch211-141o9.10 (128426470): probable endonuclease 4 [K10771; EC 3.1.11.2]
- apex1 (128428511): DNA-(apurinic or apyrimidinic site) endonuclease [K10771; EC 3.1.11.2]
- nthl1 (128437266): endonuclease III-like protein 1 [K10773; EC 3.2.2.-, 4.2.99.18]
- lig3 (128457011): DNA ligase 3 [K10776; EC 6.5.1.1]
- parp4 (128456429): protein mono-ADP-ribosyltransferase 3/4 [K10798; EC 2.4.2.-]
- parp3 (128457815): protein mono-ADP-ribosyltransferase 3/4 [K10798; EC 2.4.2.-]
- smug1 (128453661): single-strand selective monofunctional uracil DNA glycosylase [K10800; EC 3.2.2.-]
- mbd4 (128442807): methyl-CpG-binding domain protein 4 [K10801; EC 3.2.2.-]
- 128457208: high mobility group-T protein [K10802]
- xrcc1 (128450139): DNA-repair protein XRCC1 [K10803]
- tdp1 (128437653): tyrosyl-DNA phosphodiesterase 1 [K10862; EC 3.1.4.-]
- aptx (128436664): aprataxin [K10863; EC 3.6.1.70, 3.6.1.71, 3.6.1.72]
- adprs (128450698): ADP-ribosylhydrolase ARH3 [K11687; EC 3.2.1.143]
- tdg.1 (128444324): thymine DNA glycosylase, tandem duplicate 1 isoform X1 [K20813; EC 3.2.2.29]
- tdg.2 (128444327): G/T mismatch-specific thymine DNA glycosylase isoform X1 [K20813; EC 3.2.2.29]
- parp1 (128459716): poly [ADP-ribose] polymerase 1 [K24070; EC 2.4.2.30]
- parp2 (128454257): poly [ADP-ribose] polymerase 2 [K28005; EC 2.4.2.30]

Name of this pathway: Base excision repair - Pleuronectes platessa (European plaice)
KEGG pathway pplt03410
Class: Genetic Information Processing > Replication and repair
